Pyridoxal 5'-phosphate salvage in Flagellimonas olearia

Class: Cofactor metabolism. Proteins placed by automatic annotation (unreviewed entries).

Sub-pathway: pyridoxal 5'-phosphate from pyridoxine 5'-phosphate
Step 1 of 1: pyridoxal 5'-phosphate synthase (EC 1.4.3.5). Genes: pdxH (DN53_12095, A0A444VLI0)
  pyridoxine 5'-phosphate + O2 = pyridoxal 5'-phosphate + H2O2 [RHEA:15149]
  pyridoxamine 5'-phosphate + O2 + H2O = pyridoxal 5'-phosphate + H2O2 + NH4(+) [RHEA:15817]
